S-adenosylmethioninamine biosynthesis in Antrodiella citrinella

Class: Amine and polyamine biosynthesis. Proteins placed by automatic annotation (unreviewed entries).

Other members. Genes: EUX98_g3258 (A0A4S4MY76)
